L-homocysteine biosynthesis in Trichuris suis

Class: Amino-acid biosynthesis. Proteins placed by automatic annotation (unreviewed entries).

Sub-pathway: L-homocysteine from S-adenosyl-L-homocysteine
Step 1 of 1: adenosylhomocysteinase (EC 3.13.2.1). Genes: M513_01073 (A0A085MXD7)
  S-adenosyl-L-homocysteine + H2O = L-homocysteine + adenosine [RHEA:21708]
